# Biosynthesis of various plant secondary metabolites - Gottfriedia acidiceleris
KEGG pathway gaj00999
Organism: Gottfriedia acidiceleris (Prokaryotes > Bacteria > Bacilli > Gottfriedia)
The steps and any description are KEGG's general ones. This genome's genes are matched to them by orthology.
Class: Metabolism > Biosynthesis of other secondary metabolites

Reactions:
- L-Methionine => S-Adenosyl-L-methionine. Orthophosphate + Diphosphate + S-Adenosyl-L-methionine <=> ATP + L-Methionine + H2O (R00177, EC 2.5.1.6). Catalysed by S-adenosylmethionine synthetase: metK (MY490_03635).
- 3-Dehydroshikimate => 3,5-Dehydroshikimate. 3-Dehydroshikimate + NADP+ <=> 3,5-Dehydroshikimate + NADPH + H+ (R12885, EC 1.1.1.25). Catalysed by shikimate dehydrogenase: aroE (MY490_05785).
